A KEGG organism pathway
Organism: Burkholderia sp. YI23 (Prokaryotes > Bacteria > Betaproteobacteria > Burkholderia)
Derived from the reference map by orthology, which does not show that the pathway is active here.

Reaction sequence 1
1. L-Glutamate => gamma-L-Glutamyl-L-cysteine. ATP + L-Glutamate + L-Cysteine <=> ADP + Orthophosphate + gamma-L-Glutamyl-L-cysteine (R00894, EC 6.3.2.2). Catalysed by glutamate---cysteine ligase: BYI23_A001970, BYI23_A027080; glutamate---cysteine ligase / carboxylate-amine ligase: BYI23_A026840.
2. gamma-L-Glutamyl-L-cysteine => Glutathione. ATP + gamma-L-Glutamyl-L-cysteine + Glycine <=> ADP + Orthophosphate + Glutathione (R00497, EC 6.3.2.3). Catalysed by glutathione synthase: BYI23_A001980.

Further reactions
- 5-Oxoproline => L-Glutamate. ATP + 5-Oxoproline + 2 H2O <=> ADP + Orthophosphate + L-Glutamate (R00251, EC 3.5.2.9). Catalysed by 5-oxoprolinase (ATP-hydrolysing): BYI23_A013700; 5-oxoprolinase (ATP-hydrolysing) subunit A: lamB_ycsF (BYI23_A025690); 5-oxoprolinase (ATP-hydrolysing) subunit B: BYI23_A025670; 5-oxoprolinase (ATP-hydrolysing) subunit C: BYI23_A025680.
- Glutathione => Glutathione disulfide. Hydrogen peroxide + 2 Glutathione <=> Glutathione disulfide + 2 H2O (R00274, EC 1.11.1.9). Catalysed by glutathione peroxidase: BYI23_A010440.
- Glutathione => Cys-Gly + L-Glutamate. Glutathione + H2O <=> Cys-Gly + L-Glutamate (R00494, EC 3.4.19.13). Catalysed by gamma-glutamyltranspeptidase / glutathione hydrolase: BYI23_D000560, BYI23_C002250, BYI23_B004880, BYI23_A004130.
- Cys-Gly => Glycine + L-Cysteine. Cys-Gly + H2O <=> L-Cysteine + Glycine (R00899, EC 3.4.11.1, 3.4.11.2). Catalysed by leucyl aminopeptidase: BYI23_A005840; aminopeptidase N: BYI23_A006750.
- Glutathione + L-Amino acid => (5-L-Glutamyl)-L-amino acid + Cys-Gly. Glutathione + L-Amino acid <=> Cys-Gly + (5-L-Glutamyl)-L-amino acid (R01262, EC 2.3.2.2). Catalysed by gamma-glutamyltranspeptidase / glutathione hydrolase: BYI23_D000560, BYI23_C002250, BYI23_B004880, BYI23_A004130.
- RX + Glutathione => R-S-Glutathione. RX + Glutathione <=> Halide + R-S-Glutathione (R03522, EC 2.5.1.18). Catalysed by glutathione S-transferase: BYI23_C001400, BYI23_B013520, BYI23_C003300, BYI23_A003500, BYI23_A006230, BYI23_A014930, BYI23_B007640, BYI23_D009960, BYI23_C009980, BYI23_A000590, BYI23_A000840, BYI23_A025620, BYI23_D009010, BYI23_B011110, BYI23_D011540.
- R-S-Glutathione => R-S-Cysteinylglycine + L-Glutamate. R-S-Glutathione + H2O <=> R-S-Cysteinylglycine + L-Glutamate (R03916, EC 2.3.2.2). Catalysed by gamma-glutamyltranspeptidase / glutathione hydrolase: BYI23_D000560, BYI23_C002250, BYI23_B004880, BYI23_A004130.
- R-S-Cysteinylglycine => S-Substituted L-cysteine + Glycine. R-S-Cysteinylglycine + H2O <=> S-Substituted L-cysteine + Glycine (R04951, EC 3.4.11.1, 3.4.11.2). Catalysed by leucyl aminopeptidase: BYI23_A005840; aminopeptidase N: BYI23_A006750.
- Glutathione <=> Cys-Gly + 5-Oxoproline (R11861, EC 4.3.2.7). Catalysed by glutathione-specific gamma-glutamylcyclotransferase: chaC (BYI23_A004010).
- Glutathione => Glutathione disulfide. 2 Glutathione + ROOH <=> Glutathione disulfide + H2O + ROH (R12578, EC 1.11.1.27). Catalysed by glutaredoxin/glutathione-dependent peroxiredoxin: BYI23_A022830.
- NADP+ => NADPH. Isocitrate + NADP+ <=> 2-Oxoglutarate + CO2 + NADPH + H+ (R00267, EC 1.1.1.42). Catalysed by isocitrate dehydrogenase: BYI23_A005350, BYI23_B013880.
- NADP+ => NADPH. 6-Phospho-D-gluconate + NADP+ <=> D-Ribulose 5-phosphate + CO2 + NADPH + H+ (R01528, EC 1.1.1.44). Catalysed by 6-phosphogluconate dehydrogenase: BYI23_A011480, BYI23_B012130.
- NADP+ => NADPH. beta-D-Glucose 6-phosphate + NADP+ <=> D-Glucono-1,5-lactone 6-phosphate + NADPH + H+ (R02736, EC 1.1.1.363, 1.1.1.49). Catalysed by glucose-6-phosphate 1-dehydrogenase: BYI23_B013490, BYI23_B007300, BYI23_A007220.
- Putrescine => Spermidine. S-Adenosylmethioninamine + Putrescine <=> 5'-Methylthioadenosine + Spermidine (R01920, EC 2.5.1.16). Catalysed by spermidine synthase: BYI23_E001570.
- Cadaverine => Aminopropylcadaverine. S-Adenosylmethioninamine + Cadaverine <=> 5'-Methylthioadenosine + Aminopropylcadaverine (R08359, EC 2.5.1.16). Catalysed by spermidine synthase: BYI23_E001570.

Compounds on the reference map, across all species
NADPH; NADP+; Acetyl-CoA; L-Glutamate; Glycine; Glutathione; Ascorbate; L-Ornithine; L-Cysteine; Glutathione disulfide; Putrescine; L-Amino acid; Spermidine; gamma-L-Glutamyl-L-cysteine; Spermine; RX; Cys-Gly; Cadaverine; 5-Oxoproline; Trypanothione; R-S-Glutathione; Trypanothione disulfide; Bis-gamma-glutamylcystine; (5-L-Glutamyl)-L-amino acid; Dehydroascorbate; S-Substituted L-cysteine; S-Substituted N-acetyl-L-cysteine; R-S-Cysteinylglycine; Glutathionylspermidine; Glutathionylspermine; Bis(glutathionyl)spermine; Bis(glutathionyl)spermine disulfide; Aminopropylcadaverine; Glutathionylaminopropylcadaverine; Homotrypanothione; Homotrypanothione disulfide; Tryparedoxin; Tryparedoxin disulfide

The pathway described above: Glutathione metabolism - Burkholderia sp. YI23
KEGG pathway byi00480
Class: Metabolism > Metabolism of other amino acids

Modules complete in this genome
- Glutathione biosynthesis, glutamate => glutathione (M00118)

Related pathways
- Arginine biosynthesis; Alanine, aspartate and glutamate metabolism; Cysteine and methionine metabolism; Taurine and hypotaurine metabolism; Cyanoamino acid metabolism
